MapMan bin: RNA biosynthesis > RNA polymerase II-dependent transcription > transcription elongation > PAF1C transcription initiation and elongation complex > component VIP5/RTF1
Species: Lactuca sativa
Database: MapMan bin assignment (PLAZA 5.0)
Identifier: 15.3.5.1.3
Parent bin: RNA biosynthesis > RNA polymerase II-dependent transcription > transcription elongation > PAF1C transcription initiation and elongation complex

Genes assigned to this bin (1):
- Lsat_1_v5_gn_2_40361
